# Secondary metabolism > phenolics > p-coumaroyl-CoA biosynthesis > phenylalanine ammonia lyase activity > phenylalanine ammonia lyase (PAL)

Organism: Brachypodium distachyon
Source: MapMan bin assignment (PLAZA 5.0)

Genes assigned to this bin (8):
LOC100829928, LOC100839236, LOC100840340, LOC100841149, LOC100841454, LOC100843583, LOC100844192, LOC100845653

Identifier: 9.2.1.1.1
Parent bin: Secondary metabolism > phenolics > p-coumaroyl-CoA biosynthesis > phenylalanine ammonia lyase activity
